MapMan bin: Coenzyme metabolism > tetrapyrrol biosynthesis > protoporphyrin IX formation > coproporphyrinogen III oxidase activities
Species: Phyllostachys edulis
Database: MapMan bin assignment (PLAZA 5.0)
Identifier: 7.12.4.2
Parent bin: Coenzyme metabolism > tetrapyrrol biosynthesis > protoporphyrin IX formation
Child terms with annotated genes: Coenzyme metabolism > tetrapyrrol biosynthesis > protoporphyrin IX formation > coproporphyrinogen III oxidase activities > oxygen-dependent coproporphyrinogen III oxidase (HemF) (3); Coenzyme metabolism > tetrapyrrol biosynthesis > protoporphyrin IX formation > coproporphyrinogen III oxidase activities > oxygen-independent coproporphyrinogen III oxidase (HemN) (1)

Coenzyme metabolism > tetrapyrrol biosynthesis > protoporphyrin IX formation > coproporphyrinogen III oxidase activities > oxygen-dependent coproporphyrinogen III oxidase (HemF) (3):
PH02Gene01749 PH02Gene16612 PH02Gene32753

Coenzyme metabolism > tetrapyrrol biosynthesis > protoporphyrin IX formation > coproporphyrinogen III oxidase activities > oxygen-independent coproporphyrinogen III oxidase (HemN) (1):
- PH02Gene38364
